Propanoate degradation in Vibrio mimicus

Class: Organic acid metabolism. Proteins placed by automatic annotation (unreviewed entries).

Member: aconitate hydratase (EC 4.2.1.3); 2-methylisocitrate dehydratase (EC 4.2.1.99). Genes: acnB (AL544_016305, A0A2J9V139)
  citrate = D-threo-isocitrate [RHEA:10336]
  (2S,3R)-3-hydroxybutane-1,2,3-tricarboxylate = 2-methyl-cis-aconitate + H2O [RHEA:17941]
Member: methylisocitrate lyase (EC 4.1.3.30). Genes: prpB (AL544_020135, A0A2J9V366)
  (2S,3R)-3-hydroxybutane-1,2,3-tricarboxylate = pyruvate + succinate [RHEA:16809]
